serotonin and melatonin biosynthesis

Organism: Elaeis guineensis
Source: OilpalmCyc enzyme list, placed on PMN pathways by enzyme name (computationally predicted pathway/genome database)

Reaction steps:
1. (6R)-L-erythro-5,6,7,8-tetrahydrobiopterin + L-tryptophan + dioxygen => 5-hydroxy-L-tryptophan + 4a-hydroxy-L-erythro-5,6,7,8-tetrahydrobiopterin (EC 1.14.16.4; TRYPTOPHAN-5-MONOOXYGENASE-RXN)
   no enzyme is linked to this step in the database
2. 5-hydroxy-L-tryptophan + H+ => serotonin + CO2 (EC 4.1.1.28; RXN3DJ-170)
   enzyme: 5-hydroxy-L-tryptophan decarboxylase, encoded by p5.00_sc00154_p0001
3. acetyl-CoA + serotonin => H+ + coenzyme A + N-acetyl-serotonin (EC 2.3.1.87; RXN3DJ-35528)
   no enzyme is linked to this step in the database
4. S-adenosyl-L-methionine + N-acetyl-serotonin => H+ + S-adenosyl-L-homocysteine + melatonin (EC 2.1.1.4; ACETYLSEROTONIN-O-METHYLTRANSFERASE-RXN)
   no enzyme is linked to this step in the database

Genes (1): p5.00_sc00154_p0001

Identifier: PWY-6030
Pathway class: Hormone, Neurotransmitter, and Signaling Molecule Biosynthesis
Evidence in the reference record: computational

Summary (from the reference record of this pathway):
Background Serotonin and melatonin are both derived from the amino acid L-tryptophan. Serotonin is a monoamine neurotransmitter found in the CNS and gut. In the CNS, it is causally involved in the regulation of mood, sleep, appetite, memory and learning [PMID 16615082]. Modulation of serotonin at synapses is the modus operandi of several classes of antidepressants. Serotonin in the periphery is expressed in the enterochromaffin cells of the gastrointestinal tract and regulates gut motility. Released from the enterochromaffin cells, it is taken up by platelets and plays a role in primary homeostasis and cell mediated immune responses [PMID 19630576]. Circulating serotonin derived from peripheral tissues is primarily metabolized in the liver to 5-hydroxyindole acetate, which is excreted in the urine, see serotonin degradation. Melatonin is a hormone regulating a number of different physiological functions including sleep induction, circadian rhythm, oxidative stress and immune response [PMID 9674691]. It is synthesized nocturnally in the pineal gland [PMID 20478436]. About this Pathway The biosynthesis of serotonin and melatonin utilize some common reactions starting from L-tryptophan. Tryptophan hydroxylase catalyzes the rate-limiting step of serotonin biosynthesis, the oxidation of L-tryptophan to 5-hydroxy-L-tryptophan [PMID 12379098]. The reaction, which occurs in the presence of molecular oxygen, requires tetrahydrobiopterin as a cofactor. Aromatic L-amino-acid decarboxylase is a pyridoxal 5-phosphate (PLP)-dependent enzyme that catalyzes the decarboxylation of 5-hydroxy-L-tryptophan to the indoleamine serotonin [PMID 1540578]. Serotonin N-acetyltransferase catalyzes the N-acetylation of serotonin to N-acetylserotonin, the rate-limiting step in melatonin synthesis. It is this enzyme which controls the circadian rhythm of melatonin production by the pineal gland. In all vertebrates, enzyme activity is highest at night time and activity decreases very rapidly upon exposure to light [PMID 9238858]. Rhythms in the mammalian pineal gland are set by afferent information derived from the endogenous clock in the hypothalamic suprachiasmatic nucleus (SCN). Acetylserotonin O-methyltransferase is the last enzyme of the melatonin biosynthesis pathway, catalyzing the transfer of a methyl group from S-adenosyl-L-methionine onto N-acetyl-serotonin, to produce melatonin. Melatonin levels are under strong genetic influence and have heterogeneous expression among individuals [PMID 21517957]. Abnormal melatonin synthesis has been reported as a risk factor for a variety of medical conditions, such as diabetes and psychiatric disorders [PMID 18516223].
